Cell Envelope Biosynthesis in Methylobacter marinus A45
Subsystem of EMBL GEMs Methylobacter marinus A45, a genome-scale metabolic model of Methylobacter marinus A45. It holds 108 reactions and 43 genes.
The model file names no subsystems; reactions are grouped by the subsystem or pathway that their identifiers have in BiGG, VMH, KEGG or MetaCyc, so a group may be only a fragment of its pathway.

1. 3-oxoacyl-[acyl-carrier-protein] reductase (n-C4:0) (3OAR40), EC 1.1.1.100
   Acetoacetyl-ACP + H+ + NADPH <=> (3R)-3-Hydroxyacyl-[acyl-carrier protein] + NADP+  (cytosol)
   Genes: WP_020158964.1 or WP_020159001.1 or WP_020161041.1

2. 3-hydroxyacyl-[acyl-carrier-protein] dehydratase (n-C4:0) (3HAD40), EC 4.2.1.58
   (3R)-3-Hydroxyacyl-[acyl-carrier protein] => But-2-enoyl-[acyl-carrier protein] + H2O  (cytosol)
   Genes: WP_020157094.1 or WP_027146962.1

3. Enoyl-[acyl-carrier-protein] reductase (NADH) (n-C4:0) (EAR40x), EC 2.3.1.-
   But-2-enoyl-[acyl-carrier protein] + H+ + NADH => Butyryl-ACP (n-C4:0ACP) + NAD+  (cytosol)
   Genes: WP_020160251.1

4. 3-oxoacyl-[acyl-carrier-protein] synthase (n-C6:0) (3OAS60), EC 2.3.1.86
   Butyryl-ACP (n-C4:0ACP) + H+ + Malonyl-[acyl-carrier protein] => 3-Oxohexanoyl-[acyl-carrier protein] + Acyl carrier protein + CO2  (cytosol)
   Genes: WP_020157093.1 or WP_020158857.1 or WP_020158861.1 or WP_020161043.1

5. 3-oxoacyl-[acyl-carrier-protein] reductase (n-C6:0) (3OAR60), EC 2.3.1.86
   3-Oxohexanoyl-[acyl-carrier protein] + H+ + NADPH <=> (R)-3-Hydroxyhexanoyl-[acyl-carrier protein] + NADP+  (cytosol)
   Genes: WP_020158964.1 or WP_020159001.1 or WP_020161041.1

6. 3-hydroxyacyl-[acyl-carrier-protein] dehydratase (n-C6:0) (3HAD60), EC 4.2.1.59
   (R)-3-Hydroxyhexanoyl-[acyl-carrier protein] => H2O + Trans-Hex-2-enoyl-[acyl-carrier protein]  (cytosol)
   Genes: WP_020157094.1 or WP_027146962.1

7. Enoyl-[acyl-carrier-protein] reductase (NADH) (n-C6:0) (EAR60x), EC 2.3.1.-
   H+ + NADH + Trans-Hex-2-enoyl-[acyl-carrier protein] => Hexanoyl-ACP (n-C6:0ACP) + NAD+  (cytosol)
   Genes: WP_020160251.1

8. 3-oxoacyl-[acyl-carrier-protein] synthase (n-C8:0) (3OAS80), EC 2.3.1.86
   H+ + Hexanoyl-ACP (n-C6:0ACP) + Malonyl-[acyl-carrier protein] => 3-Oxooctanoyl-[acyl-carrier protein] + Acyl carrier protein + CO2  (cytosol)
   Genes: WP_020157093.1 or WP_020158857.1 or WP_020158861.1 or WP_020161043.1

9. 3-oxoacyl-[acyl-carrier-protein] reductase (n-C8:0) (3OAR80), EC 2.3.1.86
   3-Oxooctanoyl-[acyl-carrier protein] + H+ + NADPH <=> (R)-3-Hydroxyoctanoyl-[acyl-carrier protein] + NADP+  (cytosol)
   Genes: WP_020158964.1 or WP_020159001.1 or WP_020161041.1

10. 3-hydroxyacyl-[acyl-carrier-protein] dehydratase (n-C8:0) (3HAD80), EC 4.2.1.59
   (R)-3-Hydroxyoctanoyl-[acyl-carrier protein] => H2O + Trans-Oct-2-enoyl-[acyl-carrier protein]  (cytosol)
   Genes: WP_020157094.1 or WP_027146962.1

11. Enoyl-[acyl-carrier-protein] reductase (NADH) (n-C8:0) (EAR80x), EC 2.3.1.-
   H+ + NADH + Trans-Oct-2-enoyl-[acyl-carrier protein] => NAD+ + Octanoyl-ACP (n-C8:0ACP)  (cytosol)
   Genes: WP_020160251.1

12. 3-oxoacyl-[acyl-carrier-protein] synthase (n-C10:0) (3OAS100), EC 2.3.1.86
   H+ + Malonyl-[acyl-carrier protein] + Octanoyl-ACP (n-C8:0ACP) => 3-Oxodecanoyl-[acyl-carrier protein] + Acyl carrier protein + CO2  (cytosol)
   Genes: WP_020157093.1 or WP_020158857.1 or WP_020158861.1 or WP_020161043.1

13. 3-oxoacyl-[acyl-carrier-protein] reductase (n-C10:0) (3OAR100), EC 2.3.1.86
   3-Oxodecanoyl-[acyl-carrier protein] + H+ + NADPH <=> (R)-3-Hydroxydecanoyl-[acyl-carrier protein] + NADP+  (cytosol)
   Genes: WP_020158964.1 or WP_020159001.1 or WP_020161041.1

14. 3-hydroxyacyl-[acyl-carrier-protein] dehydratase (n-C10:0) (3HAD100), EC 4.2.1.59
   (R)-3-Hydroxydecanoyl-[acyl-carrier protein] => H2O + Trans-Dec-2-enoyl-[acyl-carrier protein]  (cytosol)
   Genes: WP_020157094.1 or WP_027146962.1

15. Enoyl-[acyl-carrier-protein] reductase (NADH) (n-C10:0) (EAR100x), EC 2.3.1.-
   H+ + NADH + Trans-Dec-2-enoyl-[acyl-carrier protein] => Decanoyl-ACP (n-C10:0ACP) + NAD+  (cytosol)
   Genes: WP_020160251.1

16. 3-oxoacyl-[acyl-carrier-protein] synthase (n-C12:0) (3OAS120), EC 2.3.1.86
   Decanoyl-ACP (n-C10:0ACP) + H+ + Malonyl-[acyl-carrier protein] => 3-Oxododecanoyl-[acyl-carrier protein] + Acyl carrier protein + CO2  (cytosol)
   Genes: WP_020157093.1 or WP_020158857.1 or WP_020158861.1 or WP_020161043.1

17. 3-oxoacyl-[acyl-carrier-protein] reductase (n-C12:0) (3OAR120), EC 2.3.1.86
   3-Oxododecanoyl-[acyl-carrier protein] + H+ + NADPH <=> (R)-3-Hydroxydodecanoyl-[acyl-carrier protein] + NADP+  (cytosol)
   Genes: WP_020158964.1 or WP_020159001.1 or WP_020161041.1

18. 3-hydroxyacyl-[acyl-carrier-protein] dehydratase (n-C12:0) (3HAD120), EC 4.2.1.59
   (R)-3-Hydroxydodecanoyl-[acyl-carrier protein] => H2O + Trans-Dodec-2-enoyl-[acyl-carrier protein]  (cytosol)
   Genes: WP_020157094.1 or WP_027146962.1

19. Enoyl-[acyl-carrier-protein] reductase (NADH) (n-C12:0) (EAR120x), EC 2.3.1.-
   H+ + NADH + Trans-Dodec-2-enoyl-[acyl-carrier protein] => Dodecanoyl-ACP (n-C12:0ACP) + NAD+  (cytosol)
   Genes: WP_020160251.1

20. 3-oxoacyl-[acyl-carrier-protein] synthase (n-C14:0) (3OAS140), EC 2.3.1.86
   Dodecanoyl-ACP (n-C12:0ACP) + H+ + Malonyl-[acyl-carrier protein] => 3-Oxotetradecanoyl-[acyl-carrier protein] + Acyl carrier protein + CO2  (cytosol)
   Genes: WP_020157093.1 or WP_020158857.1 or WP_020158861.1 or WP_020161043.1

21. 3-oxoacyl-[acyl-carrier-protein] reductase (n-C14:0) (3OAR140), EC 2.3.1.86
   3-Oxotetradecanoyl-[acyl-carrier protein] + H+ + NADPH <=> (R)-3-Hydroxytetradecanoyl-[acyl-carrier protein] + NADP+  (cytosol)
   Genes: WP_020158964.1 or WP_020159001.1 or WP_020161041.1

22. 3-hydroxyacyl-[acyl-carrier-protein] dehydratase (n-C14:0) (3HAD140), EC 4.2.1.59
   (R)-3-Hydroxytetradecanoyl-[acyl-carrier protein] => H2O + Trans-Tetradec-2-enoyl-[acyl-carrier protein]  (cytosol)
   Genes: WP_020157094.1 or WP_027146962.1

23. Enoyl-[acyl-carrier-protein] reductase (NADH) (n-C14:0) (EAR140x), EC 2.3.1.-
   H+ + NADH + Trans-Tetradec-2-enoyl-[acyl-carrier protein] => Myristoyl-ACP (n-C14:0ACP) + NAD+  (cytosol)
   Genes: WP_020160251.1

24. 3-oxoacyl-[acyl-carrier-protein] synthase (n-C16:0) (3OAS160), EC 2.3.1.86
   H+ + Malonyl-[acyl-carrier protein] + Myristoyl-ACP (n-C14:0ACP) => 3-Oxohexadecanoyl-[acyl-carrier protein] + Acyl carrier protein + CO2  (cytosol)
   Genes: WP_020157093.1 or WP_020158857.1 or WP_020158861.1 or WP_020161043.1

25. 3-oxoacyl-[acyl-carrier-protein] reductase (n-C16:0) (3OAR160), EC 2.3.1.86
   3-Oxohexadecanoyl-[acyl-carrier protein] + H+ + NADPH <=> R-3-hydroxypalmitoyl-[acyl-carrier protein] + NADP+  (cytosol)
   Genes: WP_020158964.1 or WP_020159001.1 or WP_020161041.1

26. 3-hydroxyacyl-[acyl-carrier-protein] dehydratase (n-C16:0) (3HAD160), EC 4.2.1.59
   R-3-hydroxypalmitoyl-[acyl-carrier protein] => H2O + Trans-Hexadec-2-enoyl-[acyl-carrier protein]  (cytosol)
   Genes: WP_020157094.1 or WP_027146962.1

27. Enoyl-[acyl-carrier-protein] reductase (NADH) (n-C16:0) (EAR160x), EC 1.3.1.9
   H+ + NADH + Trans-Hexadec-2-enoyl-[acyl-carrier protein] => NAD+ + Palmitoyl-ACP (n-C16:0ACP)  (cytosol)
   Genes: WP_020160251.1

28. 3-oxoacyl-[acyl-carrier-protein] synthase (n-C18:0) (3OAS180), EC 2.3.1.41
   H+ + Malonyl-[acyl-carrier protein] + Palmitoyl-ACP (n-C16:0ACP) => 3-Oxooctadecanoyl-[acyl-carrier protein] + Acyl carrier protein + CO2  (cytosol)
   Genes: WP_020157093.1 or WP_020158857.1 or WP_020158861.1 or WP_020161043.1

29. 3-oxoacyl-[acyl-carrier-protein] reductase (n-C18:0) (3OAR180), EC 1.1.1.100
   3-Oxooctadecanoyl-[acyl-carrier protein] + H+ + NADPH <=> (R)-3-Hydroxyoctadecanoyl-[acyl-carrier protein] + NADP+  (cytosol)
   Genes: WP_020158964.1 or WP_020159001.1 or WP_020161041.1

30. 3-hydroxyacyl-[acyl-carrier-protein] dehydratase (n-C18:0) (3HAD180), EC 4.2.1.61
   (R)-3-Hydroxyoctadecanoyl-[acyl-carrier protein] => H2O + Trans-octadec-2-enoyl-[acyl-carrier protein]  (cytosol)
   Genes: WP_020157094.1 or WP_027146962.1

31. Enoyl-[acyl-carrier-protein] reductase (NADH) (n-C18:0) (EAR180x), EC 1.3.1.9
   H+ + NADH + Trans-octadec-2-enoyl-[acyl-carrier protein] => NAD+ + Octadecanoyl-ACP (n-C18:0ACP)  (cytosol)
   Genes: WP_020160251.1

32. Enoyl-[acyl-carrier-protein] reductase (NADPH) (n-C18:0) (EAR180y), EC 1.3.1.10
   H+ + NADPH + Trans-octadec-2-enoyl-[acyl-carrier protein] => NADP+ + Octadecanoyl-ACP (n-C18:0ACP)  (cytosol)
   Genes: WP_020160251.1

33. Acyl-[acyl-carrier-protein] synthetase (n-C14:0) (AACPS1), EC 6.2.1.20
   Acyl carrier protein + ATP + Tetradecanoate (n-C14:0) => AMP + Myristoyl-ACP (n-C14:0ACP) + Diphosphate  (cytosol)
   Genes: WP_051114329.1 or (WP_020161042.1 and WP_051114329.1)

34. Acyl-[acyl-carrier-protein] synthetase  (n-C14:1) (AACPS2), EC 6.2.1.20
   Acyl carrier protein + ATP + Tetradecenoate (n-C14:1) => AMP + Diphosphate + Cis-tetradec-7-enoyl-[acyl-carrier protein] (n-C14:1)  (cytosol)
   Genes: WP_051114329.1 or (WP_020161042.1 and WP_051114329.1)

35. 3-oxoacyl-[acyl-carrier-protein] synthase (n-C16:1) (3OAS161), EC 2.3.1.41
   H+ + Malonyl-[acyl-carrier protein] + Cis-tetradec-7-enoyl-[acyl-carrier protein] (n-C14:1) => 3-oxo-cis-palm-9-eoyl-[acyl-carrier protein] + Acyl carrier protein + CO2  (cytosol)
   Genes: WP_020157093.1 or WP_020158857.1 or WP_020158861.1

36. 3-oxoacyl-[acyl-carrier-protein] reductase (n-C16:1) (3OAR161), EC 1.1.1.100
   3-oxo-cis-palm-9-eoyl-[acyl-carrier protein] + H+ + NADPH => (R)-3-hydroxy-cis-palm-9-eoyl-[acyl-carrier protein] + NADP+  (cytosol)
   Genes: WP_020158964.1 or WP_020159001.1 or WP_020161041.1

37. 3-hydroxyacyl-[acyl-carrier-protein] dehydratase (n-C16:1) (3HAD161), EC 4.2.1.61
   (R)-3-hydroxy-cis-palm-9-eoyl-[acyl-carrier protein] => H2O + Trans-3-cis-9-palmitoleoyl-[acyl-carrier protein]  (cytosol)
   Genes: WP_020157094.1 or WP_027146962.1

38. Enoyl-[acyl-carrier-protein] reductase (NADH) (n-C16:1) (EAR161x), EC 1.3.1.9
   H+ + NADH + Trans-3-cis-9-palmitoleoyl-[acyl-carrier protein] => Cis-hexadec-9-enoyl-[acyl-carrier protein] (n-C16:1) + NAD+  (cytosol)
   Genes: WP_020160251.1

39. 3-oxoacyl-[acyl-carrier-protein] synthase (n-C18:1) (3OAS181), EC 2.3.1.179
   H+ + Cis-hexadec-9-enoyl-[acyl-carrier protein] (n-C16:1) + Malonyl-[acyl-carrier protein] => 3-oxo-cis-vacc-11-enoyl-[acyl-carrier protein] + Acyl carrier protein + CO2  (cytosol)
   Genes: WP_020157093.1 or WP_020158857.1 or WP_020158861.1 or WP_020161043.1

40. 3-oxoacyl-[acyl-carrier-protein] reductase (n-C18:1) (3OAR181), EC 1.1.1.100
   3-oxo-cis-vacc-11-enoyl-[acyl-carrier protein] + H+ + NADPH => (R)-3-hydroxy-cis-vacc-11-enoyl-[acyl-carrier protein] + NADP+  (cytosol)
   Genes: WP_020158964.1 or WP_020159001.1 or WP_020161041.1

41. 3-hydroxyacyl-[acyl-carrier-protein] dehydratase (n-C18:1) (3HAD181), EC 4.2.1.61
   (R)-3-hydroxy-cis-vacc-11-enoyl-[acyl-carrier protein] => H2O + Trans-3-cis-11-vacceoyl-[acyl-carrier protein]  (cytosol)
   Genes: WP_020157094.1 or WP_027146962.1

42. Enoyl-[acyl-carrier-protein] reductase (NADH) (n-C18:1) (EAR181x), EC 1.3.1.9
   H+ + NADH + Trans-3-cis-11-vacceoyl-[acyl-carrier protein] => NAD+ + Cis-octadec-11-enoyl-[acyl-carrier protein] (n-C18:1)  (cytosol)
   Genes: WP_020160251.1

43. Enoyl-[acyl-carrier-protein] reductase (NADPH) (n-C18:1) (EAR181y), EC 1.3.1.10
   H+ + NADPH + Trans-3-cis-11-vacceoyl-[acyl-carrier protein] => NADP+ + Cis-octadec-11-enoyl-[acyl-carrier protein] (n-C18:1)  (cytosol)
   Genes: WP_020160251.1

44. Acyl-[acyl-carrier-protein] synthetase  (n-C16:0) (AACPS3), EC 6.2.1.20
   Acyl carrier protein + ATP + Hexadecanoate (n-C16:0) => AMP + Palmitoyl-ACP (n-C16:0ACP) + Diphosphate  (cytosol)
   Genes: WP_051114329.1 or (WP_020161042.1 and WP_051114329.1)

45. Acyl-[acyl-carrier-protein] synthetase  (n-C16:1) (AACPS4)
   Acyl carrier protein + ATP + Hexadecenoate (n-C16:1) => AMP + Cis-hexadec-9-enoyl-[acyl-carrier protein] (n-C16:1) + Diphosphate  (cytosol)
   Genes: WP_051114329.1 or (WP_020161042.1 and WP_051114329.1)

46. Acyl-[acyl-carrier-protein] synthetase  (n-C18:1) (AACPS5)
   Acyl carrier protein + ATP + Octadecenoate (n-C18:1) => AMP + Cis-octadec-11-enoyl-[acyl-carrier protein] (n-C18:1) + Diphosphate  (cytosol)
   Genes: WP_051114329.1 or (WP_020161042.1 and WP_051114329.1)

47. Acyl-[acyl-carrier-protein] synthetase  (n-C18:0) (AACPS6), EC 6.2.1.20
   Acyl carrier protein + ATP + Octadecanoate (n-C18:0) => AMP + Octadecanoyl-ACP (n-C18:0ACP) + Diphosphate  (cytosol)
   Genes: WP_020161042.1 and WP_051114329.1

48. Acyl-[acyl-carrier-protein] synthetase  (n-C12:0) (AACPS7), EC 6.2.1.
   Acyl carrier protein + ATP + Dodecanoate (n-C12:0) => AMP + Dodecanoyl-ACP (n-C12:0ACP) + Diphosphate  (cytosol)
   Genes: WP_020161042.1 and WP_051114329.1

49. Acyl-[acyl-carrier-protein] synthetase  (n-C8:0) (AACPS9), EC 6.2.1.
   Acyl carrier protein + ATP + Octanoate (n-C8:0) => AMP + Octanoyl-ACP (n-C8:0ACP) + Diphosphate  (cytosol)
   Genes: WP_020161042.1 and WP_051114329.1

50. Enoyl-[acyl-carrier-protein] reductase (NADPH) (n-C16:1) (EAR161y), EC 1.3.1.10
   H+ + NADPH + Trans-3-cis-9-palmitoleoyl-[acyl-carrier protein] => Cis-hexadec-9-enoyl-[acyl-carrier protein] (n-C16:1) + NADP+  (cytosol)
   Genes: WP_020160251.1

51. Enoyl-[acyl-carrier-protein] reductase (NADPH) (n-C16:0) (EAR160y), EC 1.3.1.10
   H+ + NADPH + Trans-Hexadec-2-enoyl-[acyl-carrier protein] => NADP+ + Palmitoyl-ACP (n-C16:0ACP)  (cytosol)
   Genes: WP_020160251.1

52. Enoyl-[acyl-carrier-protein] reductase (NADPH) (n-C14:0) (EAR140y), EC 2.3.1.86
   H+ + NADPH + Trans-Tetradec-2-enoyl-[acyl-carrier protein] => Myristoyl-ACP (n-C14:0ACP) + NADP+  (cytosol)
   Genes: WP_020160251.1

53. Enoyl-[acyl-carrier-protein] reductase (NADPH) (n-C12:0) (EAR120y), EC 2.3.1.86
   H+ + NADPH + Trans-Dodec-2-enoyl-[acyl-carrier protein] => Dodecanoyl-ACP (n-C12:0ACP) + NADP+  (cytosol)
   Genes: WP_020160251.1

54. Enoyl-[acyl-carrier-protein] reductase (NADPH) (n-C10:0) (EAR100y), EC 2.3.1.86
   H+ + NADPH + Trans-Dec-2-enoyl-[acyl-carrier protein] => Decanoyl-ACP (n-C10:0ACP) + NADP+  (cytosol)
   Genes: WP_020160251.1

55. Trans-2-decenoyl-ACP isomerase (T2DECAI)
   Trans-Dec-2-enoyl-[acyl-carrier protein] <=> Cis-dec-3-enoyl-[acyl-carrier protein] (n-C10:1)  (cytosol)
   Genes: WP_020157094.1 or WP_027146962.1

56. 3-oxoacyl-[acyl-carrier-protein] synthase (n-C12:1) (3OAS121), EC 2.3.1.41
   Cis-dec-3-enoyl-[acyl-carrier protein] (n-C10:1) + H+ + Malonyl-[acyl-carrier protein] => 3-oxo-cis-dodec-5-enoyl-[acyl-carrier protein] + Acyl carrier protein + CO2  (cytosol)
   Genes: WP_020157093.1 or WP_020158857.1 or WP_020158861.1

57. 3-oxoacyl-[acyl-carrier-protein] reductase (n-C12:1) (3OAR121), EC 1.1.1.100
   3-oxo-cis-dodec-5-enoyl-[acyl-carrier protein] + H+ + NADPH => (R)-3-hydroxy-cis-dodec-5-enoyl-[acyl-carrier protein] + NADP+  (cytosol)
   Genes: WP_020158964.1 or WP_020159001.1 or WP_020161041.1

58. 3-hydroxyacyl-[acyl-carrier-protein] dehydratase (n-C12:1) (3HAD121), EC 4.2.1.61
   (R)-3-hydroxy-cis-dodec-5-enoyl-[acyl-carrier protein] => H2O + Trans-3-cis-5-dodecenoyl-[acyl-carrier protein]  (cytosol)
   Genes: WP_020157094.1 or WP_027146962.1

59. Enoyl-[acyl-carrier-protein] reductase (NADH) (n-C12:1) (EAR121x), EC 1.3.1.9
   H+ + NADH + Trans-3-cis-5-dodecenoyl-[acyl-carrier protein] => Cis-dodec-5-enoyl-[acyl-carrier protein] (n-C12:1) + NAD+  (cytosol)
   Genes: WP_020160251.1

60. 3-oxoacyl-[acyl-carrier-protein] synthase (n-C14:1) (3OAS141), EC 2.3.1.41
   Cis-dodec-5-enoyl-[acyl-carrier protein] (n-C12:1) + H+ + Malonyl-[acyl-carrier protein] => 3-oxo-cis-myristol-7-eoyl-[acyl-carrier protein] + Acyl carrier protein + CO2  (cytosol)
   Genes: WP_020157093.1 or WP_020158857.1 or WP_020158861.1

61. 3-oxoacyl-[acyl-carrier-protein] reductase (n-C14:1) (3OAR141), EC 1.1.1.100
   3-oxo-cis-myristol-7-eoyl-[acyl-carrier protein] + H+ + NADPH => (R)-3-hydroxy-cis-myristol-7-eoyl-[acyl-carrier protein] + NADP+  (cytosol)
   Genes: WP_020158964.1 or WP_020159001.1 or WP_020161041.1

62. 3-hydroxyacyl-[acyl-carrier-protein] dehydratase (n-C14:1) (3HAD141), EC 4.2.1.61
   (R)-3-hydroxy-cis-myristol-7-eoyl-[acyl-carrier protein] => H2O + Trans-3-cis-7-myristoleoyl-[acyl-carrier protein]  (cytosol)
   Genes: WP_020157094.1 or WP_027146962.1

63. Enoyl-[acyl-carrier-protein] reductase (NADH) (n-C14:1) (EAR141x), EC 1.3.1.9
   H+ + NADH + Trans-3-cis-7-myristoleoyl-[acyl-carrier protein] => NAD+ + Cis-tetradec-7-enoyl-[acyl-carrier protein] (n-C14:1)  (cytosol)
   Genes: WP_020160251.1

64. Enoyl-[acyl-carrier-protein] reductase (NADPH) (n-C14:1) (EAR141y), EC 1.3.1.10
   H+ + NADPH + Trans-3-cis-7-myristoleoyl-[acyl-carrier protein] => NADP+ + Cis-tetradec-7-enoyl-[acyl-carrier protein] (n-C14:1)  (cytosol)
   Genes: WP_020160251.1

65. Enoyl-[acyl-carrier-protein] reductase (NADPH) (n-C12:1) (EAR121y), EC 1.3.1.10
   H+ + NADPH + Trans-3-cis-5-dodecenoyl-[acyl-carrier protein] => Cis-dodec-5-enoyl-[acyl-carrier protein] (n-C12:1) + NADP+  (cytosol)
   Genes: WP_020160251.1

66. Enoyl-[acyl-carrier-protein] reductase (NADPH) (n-C8:0) (EAR80y), EC 2.3.1.86
   H+ + NADPH + Trans-Oct-2-enoyl-[acyl-carrier protein] => NADP+ + Octanoyl-ACP (n-C8:0ACP)  (cytosol)
   Genes: WP_020160251.1

67. Enoyl-[acyl-carrier-protein] reductase (NADPH) (n-C6:0) (EAR60y), EC 2.3.1.86
   H+ + NADPH + Trans-Hex-2-enoyl-[acyl-carrier protein] => Hexanoyl-ACP (n-C6:0ACP) + NADP+  (cytosol)
   Genes: WP_020160251.1

68. Enoyl-[acyl-carrier-protein] reductase (NADPH) (n-C4:0) (EAR40y), EC 2.3.1.86
   But-2-enoyl-[acyl-carrier protein] + H+ + NADPH => Butyryl-ACP (n-C4:0ACP) + NADP+  (cytosol)
   Genes: WP_020160251.1

69. D-alanine-D-alanine ligase (reversible) (ALAALAr), EC 6.3.2.4
   2 D-Alanine + ATP <=> ADP + D-Alanyl-D-alanine + H+ + Phosphate  (cytosol)
   Genes: WP_020158189.1

70. UDP-N-acetylmuramoyl-L-alanyl-D-glutamyl-meso-2,6-diaminopimeloyl-D-alanyl-D-alanine synthetase (UGMDDS), EC 6.3.2.10
   D-Alanyl-D-alanine + ATP + UDP-N-acetylmuramoyl-L-alanyl-D-gamma-glutamyl-meso-2,6-diaminopimelate => ADP + H+ + Phosphate + UDP-N-acetylmuramoyl-L-alanyl-D-glutamyl-meso-2,6-diaminopimeloyl-D-alanyl-D-alanine  (cytosol)
   Genes: WP_020158196.1

71. Phospho-N-acetylmuramoyl-pentapeptide-transferase (meso-2,6-diaminopimelate) (PAPPT3), EC 2.7.8.13
   Undecaprenyl phosphate + UDP-N-acetylmuramoyl-L-alanyl-D-glutamyl-meso-2,6-diaminopimeloyl-D-alanyl-D-alanine => Undecaprenyl-diphospho-N-acetylmuramoyl-L-alanyl-D-glutamyl-meso-2,6-diaminopimeloyl-D-alanyl-D-alanine + UMP  (cytosol)
   Genes: WP_020158195.1

72. UDP-N-acetylglucosamine-N-acetylmuramyl-(pentapeptide)pyrophosphoryl-undecaprenol N-acetylglucosamine transferase (UAGPT3), EC 2.4.1.227
   UDP-N-acetyl-D-glucosamine + Undecaprenyl-diphospho-N-acetylmuramoyl-L-alanyl-D-glutamyl-meso-2,6-diaminopimeloyl-D-alanyl-D-alanine => H+ + Undecaprenyl-diphospho-N-acetylmuramoyl-(N-acetylglucosamine)-L-ala-D-glu-meso-2,6-diaminopimeloyl-D-ala-D-ala + UDP  (cytosol)
   Genes: WP_020158192.1 or WP_020161502.1

73. Ethanolamine ammonia-lyase (ETHAAL), EC 4.3.1.7
   Ethanolamine => Acetaldehyde + Ammonium  (cytosol)
   Genes: WP_020157207.1 and WP_020157208.1

74. Fatty-acid-CoA thioesterase (octanoate) (FACOAE80)
   H2O + Octanoyl-CoA (n-C8:0CoA) => CoA + H+ + Octanoate (n-C8:0)  (cytosol)

75. Fatty-acid-CoA ligase (dodecanoate transport via vectoral Co-A coupling) (FACOAL120t2pp)
   ATP [cytosol] + CoA [cytosol] + Dodecanoate (n-C12:0) [periplasm] + H+ [periplasm] => AMP [cytosol] + Dodecanoyl-CoA (n-C12:0CoA) [cytosol] + H+ [cytosol] + Diphosphate [cytosol]
   Genes: WP_020157739.1

76. Fatty-acid-CoA ligase (tetradecanoate transport via vectoral Co-A coupling) (FACOAL140t2pp)
   ATP [cytosol] + CoA [cytosol] + H+ [periplasm] + Tetradecanoate (n-C14:0) [periplasm] => AMP [cytosol] + H+ [cytosol] + Diphosphate [cytosol] + Tetradecanoyl-CoA (n-C14:0CoA) [cytosol]
   Genes: WP_020157739.1

77. Fatty-acid-CoA thioesterase (tetradecanoate) (FACOAE140), EC 3.1.2.2
   H2O + Tetradecanoyl-CoA (n-C14:0CoA) => CoA + H+ + Tetradecanoate (n-C14:0)  (cytosol)
   Genes: WP_020160830.1

78. Fatty-acid-CoA ligase (tetradecenoate transport via vectoral Co-A coupling) (FACOAL141t2pp)
   ATP [cytosol] + CoA [cytosol] + H+ [periplasm] + Tetradecenoate (n-C14:1) [periplasm] => AMP [cytosol] + H+ [cytosol] + Diphosphate [cytosol] + Tetradecenoyl-CoA (n-C14:1CoA) [cytosol]
   Genes: WP_020157739.1

79. Fatty-acid-CoA ligase (hexadecanoate transport via vectoral Co-A coupling) (FACOAL160t2pp)
   ATP [cytosol] + CoA [cytosol] + H+ [periplasm] + Hexadecanoate (n-C16:0) [periplasm] => AMP [cytosol] + H+ [cytosol] + Palmitoyl-CoA (n-C16:0CoA) [cytosol] + Diphosphate [cytosol]
   Genes: WP_020157739.1

80. Fatty-acid-CoA thioesterase (hexadecanoate) (FACOAE160), EC 3.1.2.22
   H2O + Palmitoyl-CoA (n-C16:0CoA) => CoA + H+ + Hexadecanoate (n-C16:0)  (cytosol)
   Genes: WP_020160830.1

81. Fatty-acid-CoA ligase (hexadecenoate transport via vectoral Co-A coupling) (FACOAL161t2pp)
   ATP [cytosol] + CoA [cytosol] + H+ [periplasm] + Hexadecenoate (n-C16:1) [periplasm] => AMP [cytosol] + H+ [cytosol] + Hexadecenoyl-CoA (n-C16:1CoA) [cytosol] + Diphosphate [cytosol]
   Genes: WP_020157739.1

82. Fatty-acid-CoA thioesterase (hexadecenoate) (FACOAE161)
   H2O + Hexadecenoyl-CoA (n-C16:1CoA) => CoA + H+ + Hexadecenoate (n-C16:1)  (cytosol)
   Genes: WP_020160830.1

83. Fatty-acid-CoA ligase (octadecanoate transport via vectoral Co-A coupling) (FACOAL180t2pp)
   ATP [cytosol] + CoA [cytosol] + H+ [periplasm] + Octadecanoate (n-C18:0) [periplasm] => AMP [cytosol] + H+ [cytosol] + Diphosphate [cytosol] + Stearoyl-CoA (n-C18:0CoA) [cytosol]
   Genes: WP_020157739.1

84. Fatty-acid-CoA ligase (octadecenoate transport via vectoral Co-A coupling) (FACOAL181t2pp)
   ATP [cytosol] + CoA [cytosol] + H+ [periplasm] + Octadecenoate (n-C18:1) [periplasm] => AMP [cytosol] + H+ [cytosol] + Octadecenoyl-CoA (n-C18:1CoA) [cytosol] + Diphosphate [cytosol]
   Genes: WP_020157739.1

85. Fatty-acid-CoA ligase (hexanoate transport via vectoral Co-A coupling) (FACOAL60t2pp)
   ATP [cytosol] + CoA [cytosol] + H+ [periplasm] + Hexanoate (n-C6:0) [periplasm] => AMP [cytosol] + H+ [cytosol] + Hexanoyl-CoA (n-C6:0CoA) [cytosol] + Diphosphate [cytosol]
   Genes: WP_020157739.1

86. Glucosamine-1-phosphate N-acetyltransferase (G1PACT), EC 2.3.1.157
   Acetyl-CoA + D-Glucosamine 1-phosphate => N-Acetyl-D-glucosamine 1-phosphate + CoA + H+  (cytosol)
   Genes: WP_084254186.1

87. UDP-N-acetylglucosamine diphosphorylase (UAGDP), EC 2.7.7.23
   N-Acetyl-D-glucosamine 1-phosphate + H+ + UTP => Diphosphate + UDP-N-acetyl-D-glucosamine  (cytosol)
   Genes: WP_084254186.1

88. UDP-N-acetylglucosamine 1-carboxyvinyltransferase (UAGCVT), EC 2.5.1.7
   Phosphoenolpyruvate + UDP-N-acetyl-D-glucosamine => Phosphate + UDP-N-acetyl-3-O-(1-carboxyvinyl)-D-glucosamine  (cytosol)
   Genes: WP_020159314.1

89. UDP-N-acetylenolpyruvoylglucosamine reductase (UAPGR), EC 1.3.1.98
   H+ + NADPH + UDP-N-acetyl-3-O-(1-carboxyvinyl)-D-glucosamine => NADP+ + UDP-N-acetylmuramate  (cytosol)
   Genes: WP_020158190.1

90. UDP-N-acetylmuramoyl-L-alanine synthetase (UAMAS), EC 6.3.2.8
   L-Alanine + ATP + UDP-N-acetylmuramate => ADP + H+ + Phosphate + UDP-N-acetylmuramoyl-L-alanine  (cytosol)
   Genes: WP_020158191.1

91. UDP-N-acetylmuramoyl-L-alanyl-D-glutamate synthetase (UAMAGS), EC 6.3.2.9
   ATP + D-Glutamate + UDP-N-acetylmuramoyl-L-alanine => ADP + H+ + Phosphate + UDP-N-acetylmuramoyl-L-alanyl-D-glutamate  (cytosol)
   Genes: WP_020158194.1

92. UDP-N-acetylmuramoyl-L-alanyl-D-glutamyl-meso-2,6-diaminopimelate synthetase (UAAGDS), EC 6.3.2.13
   Meso-2,6-Diaminoheptanedioate + ATP + UDP-N-acetylmuramoyl-L-alanyl-D-glutamate => ADP + H+ + Phosphate + UDP-N-acetylmuramoyl-L-alanyl-D-gamma-glutamyl-meso-2,6-diaminopimelate  (cytosol)
   Genes: WP_020158197.1

93. UTP-glucose-1-phosphate uridylyltransferase (irreversible) (GALUi), EC 2.7.7.9
   D-Glucose 1-phosphate + H+ + UTP => Diphosphate + UDPglucose  (cytosol)
   Genes: WP_020160618.1

94. UDPglucose 6-dehydrogenase (UDPGD), EC 1.1.1.22
   H2O + 2 NAD+ + UDPglucose => 3 H+ + 2 NADH + UDP-D-glucuronate  (cytosol)
   Genes: WP_020158919.1 or WP_051114322.1

95. Glutamine-fructose-6-phosphate transaminase (GF6PTA), EC 2.6.1.16
   D-Fructose 6-phosphate + L-Glutamine => D-Glucosamine 6-phosphate + L-Glutamate  (cytosol)
   Genes: WP_027147168.1

96. Phosphoglucosamine mutase (PGAMT), EC 5.4.2.10
   D-Glucosamine 1-phosphate <=> D-Glucosamine 6-phosphate  (cytosol)
   Genes: WP_020160855.1 or WP_020161014.1

97. Glutamate racemase (GLUR), EC 5.1.1.3
   D-Glutamate <=> L-Glutamate  (cytosol)
   Genes: WP_020161504.1

98. Mannose-1-phosphate guanylyltransferase (GDP) (MAN1PT2), EC 2.7.7.22
   GDP + H+ + D-Mannose 1-phosphate => GDP-D-mannose + Phosphate  (cytosol)
   Genes: WP_020157459.1 or WP_020160617.1

99. GDP-mannose mannosyl hydrolase (GDPMNH)
   GDP-D-mannose + H2O => GDP + H+ + D-Mannose  (cytosol)
   Genes: WP_020159304.1

100. Murein D,D-carboxypeptidase (murein5px4p) (periplasm) (MDDCP1ex), EC 3.4.16.4
   H2O + Two disacharide linked murein units, pentapeptide crosslinked tetrapeptide (A2pm->D-ala) (middle of chain) => D-Alanine + Two disacharide linked murein units, tetrapeptide corsslinked tetrapeptide (A2pm->D-ala) (middle of chain)  (extracellular space)
   Genes: WP_036247165.1

101. Murein D,D-carboxypeptidase (murein5px4px4p) (periplasm) (MDDCP2ex), EC 3.4.16.4
   H2O + Three disacharide linked murein units (pentapeptide crosslinked tetrapeptide (A2pm->D-ala) tetrapeptide corsslinked tetrapeptide (A2pm->D-ala)) (middle of chain) => D-Alanine + Three disacharide linked murein units (tetrapeptide crosslinked tetrapeptide (A2pm->D-ala) & tetrapeptide corsslinked tetrapeptide (A2pm->D-ala)) (middle of chain)  (extracellular space)
   Genes: WP_036247165.1

102. Murein D,D-carboxypeptidase (murein5p5p) (periplasm) (MDDCP3ex), EC 3.4.16.4
   H2O + Two linked disacharide pentapeptide murein units (uncrosslinked, middle of chain) => D-Alanine + Two linked disacharide pentapeptide and tetrapeptide murein units (uncrosslinked, middle of chain)  (extracellular space)
   Genes: WP_036247165.1

103. Murein D,D-carboxypeptidase (murein5p4p) (periplasm) (MDDCP4ex), EC 3.4.16.4
   H2O + Two linked disacharide pentapeptide and tetrapeptide murein units (uncrosslinked, middle of chain) => D-Alanine + Two linked disacharide tetrapeptide murein units (uncrosslinked, middle of chain)  (extracellular space)
   Genes: WP_036247165.1

104. Murein D,D-carboxypeptidase (murein5p3p) (periplasm) (MDDCP5ex), EC 3.4.16.4
   H2O + Two linked disacharide pentapeptide and tripeptide murein units (uncrosslinked, middle of chain) => D-Alanine + Two linked disacharide tetrapeptide and tripeptide murein units (uncrosslinked, middle of chain)  (extracellular space)
   Genes: WP_036247165.1

105. Myo-inositol 1-phosphatase (MI1PP), EC 3.1.3.25
   H2O + 1D-myo-Inositol 1-phosphate => Myo-Inositol + Phosphate  (cytosol)
   Genes: WP_027147281.1

106. DTDP-4-dehydrorhamnose reductase (TDPDRR), EC 1.1.1.133
   DTDP-4-dehydro-6-deoxy-L-mannose + H+ + NADPH => DTDP-L-rhamnose + NADP+  (cytosol)
   Genes: WP_020158924.1 or WP_020159417.1

107. Undecaprenyl-diphosphatase (UDCPDP)
   H2O + Undecaprenyl diphosphate => H+ + Phosphate + Undecaprenyl phosphate  (cytosol)
   Genes: WP_020157829.1

108. Undecaprenyl phosphate 4-amino-4-deoxy L-arabinose synthase (UPLA4NT)
   Undecaprenyl phosphate + Uridine 5''-diphospho-{beta}-4-deoxy-4-amino-L-arabinose => Undecaprenyl phosphate-4-amino-4-deoxy-L-arabinose + UDP  (cytosol)
   Genes: WP_020159297.1